Sulfate assimilation in Schistosoma mansoni

Class: Sulfur metabolism. Proteins placed by automatic annotation (unreviewed entries).

Member: sulfate adenylyltransferase (EC 2.7.7.4). Genes: G4VMD4
  sulfate + ATP + H(+) = adenosine 5'-phosphosulfate + diphosphate [RHEA:18133]
